Glycerophospholipid metabolism - Thiopseudomonas alkaliphila
KEGG pathway pbb00564
Organism: Thiopseudomonas alkaliphila (Prokaryotes > Bacteria > other Gammaproteobacteria > Thiopseudomonas)
The steps and any description are KEGG's general ones. This genome's genes are matched to them by orthology.
Class: Metabolism > Lipid metabolism

[Phosphatidylethanolamine (PE) biosynthesis, PA => PS => PE (module M00093, complete in this genome)]
Step 1: Phosphatidate => CDP-diacylglycerol. CTP + Phosphatidate <=> Diphosphate + CDP-diacylglycerol (R01799, EC 2.7.7.41). Catalysed by phosphatidate cytidylyltransferase: AKN87_04040.
Step 2: CDP-diacylglycerol => Phosphatidylserine. CDP-diacylglycerol + L-Serine <=> CMP + Phosphatidylserine (R01800, EC 2.7.8.8). Catalysed by CDP-diacylglycerol---serine O-phosphatidyltransferase: AKN87_11965.
Step 3: Phosphatidylserine => Phosphatidylethanolamine. Phosphatidylserine <=> Phosphatidylethanolamine + CO2 (R02055, EC 4.1.1.65). Catalysed by phosphatidylserine decarboxylase: AKN87_05980.

[Further reactions]
- 1,2-Diacyl-sn-glycerol => Phosphatidate. ATP + 1,2-Diacyl-sn-glycerol <=> ADP + Phosphatidate (R02240, EC 2.7.1.107). Catalysed by diacylglycerol kinase (ATP): AKN87_10595.
- sn-Glycero-3-phosphocholine => sn-Glycerol 3-phosphate + Choline. sn-Glycero-3-phosphocholine + H2O <=> Choline + sn-Glycerol 3-phosphate (R01030, EC 3.1.4.46). Catalysed by glycerophosphoryl diester phosphodiesterase: AKN87_00630.
- sn-Glycerol 3-phosphate <=> Glycerone phosphate. sn-Glycerol 3-phosphate + NAD+ <=> Glycerone phosphate + NADH + H+ (R00842, EC 1.1.1.94). Catalysed by glycerol-3-phosphate dehydrogenase (NAD(P)+): AKN87_02870.
- 1-Acyl-sn-glycerol 3-phosphate => Phosphatidate. Phosphatidate + CoA <=> 1-Acyl-sn-glycerol 3-phosphate + Acyl-CoA (R02241, EC 2.3.1.51). Catalysed by 1-acyl-sn-glycerol-3-phosphate acyltransferase: AKN87_09585.
- sn-Glycerol 3-phosphate <=> Glycerone phosphate. sn-Glycerol 3-phosphate + NADP+ <=> Glycerone phosphate + NADPH + H+ (R00844, EC 1.1.1.94). Catalysed by glycerol-3-phosphate dehydrogenase (NAD(P)+): AKN87_02870.
- sn-Glycerol 3-phosphate <=> Glycerone phosphate. sn-Glycerol 3-phosphate + FAD <=> Glycerone phosphate + FADH2 (R00848, EC 1.1.5.3). Catalysed by glycerol-3-phosphate dehydrogenase: AKN87_05045.
- sn-Glycerol 3-phosphate => 1-Acyl-sn-glycerol 3-phosphate. Acyl phosphate + sn-Glycerol 3-phosphate <=> 1-Acyl-sn-glycerol 3-phosphate + Orthophosphate (R12241, EC 2.3.1.275). Catalysed by acyl phosphate:glycerol-3-phosphate acyltransferase: AKN87_10355.
- sn-Glycero-3-phosphoethanolamine => Ethanolamine + sn-Glycerol 3-phosphate. sn-Glycero-3-phosphoethanolamine + H2O <=> Ethanolamine + sn-Glycerol 3-phosphate (R01470, EC 3.1.4.46). Catalysed by glycerophosphoryl diester phosphodiesterase: AKN87_00630.
- CDP-diacylglycerol => Phosphatidylglycerophosphate. CDP-diacylglycerol + sn-Glycerol 3-phosphate <=> CMP + Phosphatidylglycerophosphate (R01801, EC 2.7.8.5). Catalysed by CDP-diacylglycerol---glycerol-3-phosphate 3-phosphatidyltransferase: AKN87_10900.
- Phosphatidylglycerophosphate => Phosphatidylglycerol. Phosphatidylglycerophosphate + H2O <=> Phosphatidylglycerol + Orthophosphate (R02029, EC 3.1.3.27). Catalysed by phosphatidylglycerophosphatase A: AKN87_10475.
- CDP-diacylglycerol + Phosphatidylglycerol => Cardiolipin. Phosphatidylglycerol + CDP-diacylglycerol <=> Cardiolipin + CMP (R02030, EC 2.7.8.41). Catalysed by cardiolipin synthase (CMP-forming): AKN87_03690.
- Phosphatidylglycerol => Cardiolipin. 2 Phosphatidylglycerol <=> Cardiolipin + Glycerol (R07390, EC 2.7.8.-). Catalysed by cardiolipin synthase A/B: AKN87_04510.
- Phosphatidylglycerol => Cardiolipin. Phosphatidylglycerol + Phosphatidylethanolamine <=> Cardiolipin + Ethanolamine (R11062, EC 2.7.8.-). Catalysed by cardiolipin synthase C: AKN87_00040.

[Modules complete in this genome]
- Phosphatidylethanolamine (PE) biosynthesis, PA => PS => PE (M00093)
